Organism: Vaccinium macrocarpon
Source: MapMan bin assignment (PLAZA 5.0)

SWI/SNF complexes (31):
vmacro00195, vmacro01807, vmacro02117, vmacro02227, vmacro03000, vmacro04190, vmacro04415, vmacro05221, vmacro05629, vmacro05952, vmacro06368, vmacro08393, vmacro09691, vmacro09702, vmacro10681, vmacro12615, vmacro12617, vmacro13264, vmacro14077, vmacro14755, vmacro15323, vmacro15397, vmacro15775, vmacro17598, vmacro19136,
vmacro19137, vmacro20007, vmacro20931, vmacro21766, vmacro21800, vmacro22443

ISWI complexes (17):
vmacro17348, vmacro05571, vmacro02783, vmacro15932, vmacro22484, vmacro12346, vmacro03225, vmacro16574, vmacro14380, vmacro08189, vmacro15080, vmacro23022, vmacro14733, vmacro23111, vmacro15253, vmacro22489, vmacro04116

INO80 complex (6):
vmacro01565, vmacro02291, vmacro02397, vmacro07059, vmacro09801, vmacro21967

SWR1 complex (12):
vmacro02380, vmacro05816, vmacro07923, vmacro10779, vmacro14441, vmacro14621, vmacro16257, vmacro16454, vmacro17407, vmacro20579, vmacro21916, vmacro22486

ETL1 complex (1):
vmacro10772

CHD activities (2):
vmacro05141, vmacro11005

Other activities (17):
vmacro00212, vmacro00213, vmacro02676, vmacro03832, vmacro06901, vmacro08449, vmacro08997, vmacro10381, vmacro12195, vmacro12325, vmacro13750, vmacro15882, vmacro17583, vmacro17585, vmacro19498, vmacro23048, vmacro23146

MapMan bin: Chromatin organisation > nucleosome remodeling
Identifier: 12.4
Parent bin: Chromatin organisation
Child terms with annotated genes: Chromatin organisation > nucleosome remodeling > SWI/SNF chromatin remodeling complexes (31); Chromatin organisation > nucleosome remodeling > ISWI chromatin remodeling complexes (17); Chromatin organisation > nucleosome remodeling > INO80 chromatin remodeling complex (6); Chromatin organisation > nucleosome remodeling > SWR1 chromatin remodeling complex (12); Chromatin organisation > nucleosome remodeling > ETL1 chromatin remodeling complex (1); Chromatin organisation > nucleosome remodeling > CHD chromatin remodeling activities (2); Chromatin organisation > nucleosome remodeling > other chromatin remodeling activities (17)
